A KEGG organism pathway
Organism: Paroceanicella profunda (Prokaryotes > Bacteria > Alphaproteobacteria > Paroceanicella)
Derived from the reference map by orthology, which does not show that the pathway is active here.

Reactions
  Perillyl aldehyde => Perillic acid. Perillyl aldehyde + H2O + NAD+ <=> Perillic acid + NADH + H+ (R06366, EC 1.2.1.3). Catalysed by aldehyde dehydrogenase (NAD+): FDP22_05300, FDP22_20650.
  Limonene-1,2-epoxide => Limonene-1,2-diol. Limonene-1,2-epoxide + H2O <=> Limonene-1,2-diol (R05784, EC 3.3.2.8). Catalysed by limonene-1,2-epoxide hydrolase: FDP22_20955.
  (4S)-Limonene-1,2-epoxide => (1R,2R,4S)-Limonene-1,2-diol. (4S)-Limonene-1,2-epoxide + H2O <=> (1R,2R,4S)-Limonene-1,2-diol (R09387, EC 3.3.2.8). Catalysed by limonene-1,2-epoxide hydrolase: FDP22_20955.

Name of this pathway: Limonene and pinene degradation - Paroceanicella profunda
KEGG pathway ppru00903
Class: Metabolism > Metabolism of terpenoids and polyketides
